A KEGG organism pathway
Organism: Brevibacterium casei (Prokaryotes > Bacteria > Actinomycetota > Brevibacterium)
The steps and any description are KEGG's general ones. This genome's genes are matched to them by orthology.
Only part of this genome's gene assignments is listed here.

## Genes
  rpoB (I6G59_08795): DNA-directed RNA polymerase subunit beta [K03043; EC 2.7.7.6]

The pathway described above: RNA polymerase - Brevibacterium casei
KEGG pathway bcau03020
Class: Genetic Information Processing > Transcription
